Organism: Manihot esculenta
Source: MapMan bin assignment (MapMan store resource 540)

Genes assigned to this bin (4):
LOC110602409, LOC110609230, LOC110612010, LOC110620875

MapMan bin: Phytohormone action > brassinosteroid > perception and signal transduction > scaffold protein (TTL)
Identifier: 11.3.2.5
Parent bin: Phytohormone action > brassinosteroid > perception and signal transduction
